XMP biosynthesis via de novo pathway in Chrysemys picta bellii

Class: Purine metabolism. Proteins placed by automatic annotation (unreviewed entries).

Sub-pathway: XMP from IMP
Step 1 of 1: IMP dehydrogenase (EC 1.1.1.205). Genes: IMPDH2 (A0A8C3FJN4), IMPDH1 (A0A8C3I0P8)
  IMP + NAD(+) + H2O = XMP + NADH + H(+) [RHEA:11708]
